D-erythroascorbate biosynthesis in Aspergillus glaucus CBS 516.65

Class: Cofactor biosynthesis. Proteins placed by automatic annotation (unreviewed entries).

Sub-pathway: dehydro-D-arabinono-1,4-lactone from D-arabinose
Step 2 of 2: D-arabinono-1,4-lactone oxidase (EC 1.1.3.37). Genes: ASPGLDRAFT_42644 (A0A1L9VUQ0)
  D-arabinono-1,4-lactone + O2 = dehydro-D-arabinono-1,4-lactone + H2O2 + H(+) [RHEA:23756]
